Galactose metabolism in Pontibacter chinhatensis

Class: Carbohydrate metabolism. Proteins placed by automatic annotation (unreviewed entries).

Member: galactokinase (EC 2.7.1.6). Genes: galK (SAMN05421739_102630, A0A1I2SAT5)
  alpha-D-galactose + ATP = alpha-D-galactose 1-phosphate + ADP + H(+) [RHEA:13553]
Member: UDP-glucose--hexose-1-phosphate uridylyltransferase (EC 2.7.7.12). Genes: SAMN05421739_102629 (A0A1I2S2M5)
  alpha-D-galactose 1-phosphate + UDP-alpha-D-glucose = alpha-D-glucose 1-phosphate + UDP-alpha-D-galactose [RHEA:13989]
Member: UDP-glucose 4-epimerase (EC 5.1.3.2). Genes: SAMN05421739_103122 (A0A1I2TFZ6)
  UDP-alpha-D-glucose = UDP-alpha-D-galactose [RHEA:22168]
